L-proline biosynthesis in Maridesulfovibrio ferrireducens

Class: Amino-acid biosynthesis. Proteins placed by automatic annotation (unreviewed entries).

Sub-pathway: L-glutamate 5-semialdehyde from L-glutamate
Step 1 of 2: glutamate 5-kinase (EC 2.7.2.11). Genes: proB (SAMN05660337_1770, A0A1G9FZM1)
  L-glutamate + ATP = L-glutamyl 5-phosphate + ADP [RHEA:14877]
Step 2 of 2: glutamate-5-semialdehyde dehydrogenase (EC 1.2.1.41). Genes: proA (SAMN05660337_1078, A0A1G9EEM5)
  L-glutamate 5-semialdehyde + phosphate + NADP(+) = L-glutamyl 5-phosphate + NADPH + H(+) [RHEA:19541]

Sub-pathway: L-glutamate 5-semialdehyde from L-ornithine
Step 1 of 1: ornithine aminotransferase (EC 2.6.1.13). Genes: rocD (SAMN05660337_3481, A0A1G9LRJ3)
  a 2-oxocarboxylate + L-ornithine = L-glutamate 5-semialdehyde + an L-alpha-amino acid [RHEA:13877]

Sub-pathway: L-proline from L-glutamate 5-semialdehyde
Step 1 of 1: pyrroline-5-carboxylate reductase (EC 1.5.1.2). Genes: proC (SAMN05660337_1303, A0A1G9EX96), proC (SAMN05660337_2240, A0A1G9HN40)
  L-proline + NADP(+) = (S)-1-pyrroline-5-carboxylate + NADPH + 2 H(+) [RHEA:14109]
  L-proline + NAD(+) = (S)-1-pyrroline-5-carboxylate + NADH + 2 H(+) [RHEA:14105]
